Organism: Arabidopsis thaliana Ler
Source: LerCyc enzyme list, placed on PMN pathways by enzyme name (computationally predicted pathway/genome database)

Reactions in order:
1. L-arginine + H+ => agmatine + CO2 (EC 4.1.1.19; location: periplasm (sensu Gram-negative Bacteria), cytosol)
   enzyme: arginine decarboxylase, biosynthetic, encoded by GENE-AXX17_AT4G39700, GENE-AXX17_AT2G11570
2. H2O + agmatine => ammonium + N-carbamoylputrescine (EC 3.5.3.12)
   enzyme: agmatine deaminase, encoded by GENE-AXX17_AT5G07950
3. 2 H+ + N-carbamoylputrescine + H2O => putrescine + CO2 + ammonium (EC 3.5.1.53)
   enzyme: N-carbamoylputrescine amidohydrolase, encoded by GENE-AXX17_AT2G23440
4. H2O + L-arginine => urea + L-ornithine (EC 3.5.3.1)
   enzyme: arginase, encoded by GENE-AXX17_AT4G10060, GENE-AXX17_AT4G10120
5. L-ornithine + H+ => putrescine + CO2 (EC 4.1.1.17)
   no enzyme is linked to this step in the database
6. S-adenosyl-L-methionine + H+ => S-adenosyl 3-(methylsulfanyl)propylamine + CO2 (EC 4.1.1.50)
   enzyme: S-adenosylmethionine decarboxylase, encoded by GENE-AXX17_AT3G18760, GENE-AXX17_AT5G18760, GENE-AXX17_AT3G27520, GENE-AXX17_AT3G01690, GENE-AXX17_AT3G28460, GENE-AXX17_ATUG04540, GENE-AXX17_AT5G15520
7. putrescine + S-adenosyl 3-(methylsulfanyl)propylamine => H+ + spermidine + S-methyl-5'-thioadenosine (EC 2.5.1.16)
   enzyme: spermidine synthase, encoded by GENE-AXX17_AT5G52050, GENE-AXX17_AT5G04020, GENE-AXX17_AT1G24990, GENE-AXX17_AT1G64440
8. spermidine + S-adenosyl 3-(methylsulfanyl)propylamine => H+ + spermine + S-methyl-5'-thioadenosine (EC 2.5.1.22)
   enzyme: spermine synthase, encoded by GENE-AXX17_AT5G52050, GENE-AXX17_AT5G19450

Genes (18): GENE-AXX17_AT4G39700, GENE-AXX17_AT2G11570, GENE-AXX17_AT5G07950, GENE-AXX17_AT2G23440, GENE-AXX17_AT4G10060, GENE-AXX17_AT4G10120, GENE-AXX17_AT3G18760, GENE-AXX17_AT5G18760, GENE-AXX17_AT3G27520, GENE-AXX17_AT3G01690, GENE-AXX17_AT3G28460, GENE-AXX17_ATUG04540, GENE-AXX17_AT5G15520, GENE-AXX17_AT5G52050, GENE-AXX17_AT5G04020, GENE-AXX17_AT1G24990, GENE-AXX17_AT1G64440, GENE-AXX17_AT5G19450

The pathway described above is: superpathway of polyamine biosynthesis II

Identifier: POLYAMINSYN3-PWY
Synonyms: polyamn
Pathway class: Amide, Amidine, Amine, and Polyamine Biosynthesis
Sub-pathways: spermidine biosynthesis I; putrescine biosynthesis III; putrescine biosynthesis II
Evidence in the reference record: computational

Summary (from the reference record of this pathway):
The polyamines (the most common of which are putrescine, spermidine, and spermine) are a group of positively charged organic polycations that are involved in many biological processes, including binding to nucleic acids, stabilizing membranes, and stimulating several enzymes [PMID 3157043, 4873311, 1409623, 2185470]. While it is clear that polyamines are essential for normal cell growth, we still do not fully understand their specific molecular functions in vivo [PMID 3157043]. putrescine and spermidine are found in all life forms, and spermine is found mostly in eukaryotes. In plants, the biosynthesis of polyamines proceeds through N-carbamoylputrescine. The enzyme involved in reaction from N-carbamoylputrescine to putrescine has recently been described [PMID 12435743].
